One subsystem of EMBL GEMs Lactobacillus brantae DSM 23927, a genome-scale metabolic model of Lactobacillus brantae DSM 23927: 8 reactions and 7 genes.
The model file names no subsystems; reactions are grouped by the subsystem or pathway that their identifiers have in BiGG, VMH, KEGG or MetaCyc, so a group may be only a fragment of its pathway.

1. Alanine glyoxylate aminotransferase  irreversible, EC 2.6.1.44
   L-Alanine + Glyoxylate ⇌ Glycine + Pyruvate  (cytosol)

2. Glycine hydroxymethyltransferase, reversible, EC 2.1.2.1
   L-Serine + 5,6,7,8-Tetrahydrofolate ⇌ Glycine + H2O + 5,10-Methylenetetrahydrofolate  (cytosol)
   Genes: WP_057893955.1

3. D-serine dehydrogenase
   NADP+ + D-Serine ⇌ 2-Aminomalonate semialdehyde + H+ + NADPH  (cytosol)
   Genes: WP_057894412.1

4. L-serine dehydrogenase, EC 1.1.1.276
   NADP+ + L-Serine ⇌ 2-Aminomalonate semialdehyde + H+ + NADPH  (cytosol)
   Genes: WP_057894316.1 or WP_057894412.1

5. Glycerate kinase, EC 2.7.1.31
   ATP + (R)-Glycerate → D-Glycerate 2-phosphate + ADP + H+  (cytosol)
   Genes: WP_057894850.1

6. D-serine deaminase, EC 4.3.1.18
   D-Serine → Ammonium + Pyruvate  (cytosol)
   Genes: WP_057894549.1

7. L-serine deaminase, EC 4.3.1.19
   L-Serine → Ammonium + Pyruvate  (cytosol)
   Genes: WP_057894286.1 and WP_083479243.1

8. L-threonine dehydrogenase, EC 1.1.1.103
   NAD+ + L-Threonine → L-2-Amino-3-oxobutanoate + H+ + NADH  (cytosol)

Genes: WP_057894412.1, WP_057893955.1, WP_057894850.1, WP_057894316.1, WP_057894549.1, WP_057894286.1, WP_083479243.1

Subsystem: Glycine and Serine Metabolism